Organism: Mycobacterium intracellulare ATCC 13950. Proteins placed by automatic annotation (unreviewed entries).

Sub-pathway: succinyl-CoA from propanoyl-CoA
Step 3 of 3: methylmalonyl-CoA mutase (EC 5.4.99.2). Genes: OCU_31180 (H8IS99)
  (R)-methylmalonyl-CoA = succinyl-CoA [RHEA:22888]

Pathway: propanoyl-CoA degradation (metabolic intermediate metabolism) in Mycobacterium intracellulare ATCC 13950.
